Organism: Paraburkholderia caffeinitolerans. Proteins placed by automatic annotation (unreviewed entries).

Member: acyl phosphate:glycerol-3-phosphate acyltransferase (EC 2.3.1.275). Genes: plsY (LMG28688_00119, A0A6J5F9W8)
  an acyl phosphate + sn-glycerol 3-phosphate = a 1-acyl-sn-glycero-3-phosphate + phosphate [RHEA:34075]
Member: phosphate acyltransferase (EC 2.3.1.274). Genes: plsX (LMG28688_03993, A0A6J5GA00)
  a fatty acyl-[ACP] + phosphate = an acyl phosphate + holo-[ACP] [RHEA:42292]

Pathway: phospholipid metabolism (lipid metabolism) in Paraburkholderia caffeinitolerans.
